3',5'-cyclic AMP degradation in Callorhinus ursinus

Class: Purine metabolism. Proteins placed by automatic annotation (unreviewed entries).

Sub-pathway: AMP from 3',5'-cyclic AMP
Step 1 of 1: 3',5'-cyclic-AMP phosphodiesterase (EC 3.1.4.53). Genes: PDE4A (A0A3Q7NEG0), PDE4B (A0A3Q7P1X6), PDE4C (A0A3Q7QGM1), PDE4D (A0A3Q7QNY7), PDE8B (A0A3Q7QPQ5)
  3',5'-cyclic AMP + H2O = AMP + H(+) [RHEA:25277]

Not placed at a step:
Other members. Genes: PDE8B (A0A3Q7R1J5), PDE8A (A0A3Q7S5X7)
